Redox homeostasis > glutathione-based redox regulation > glutathione degradation > oxoprolinase
Dioscorea dumetorum, MapMan bin assignment (PLAZA 5.0)

Identifier: 10.3.2.2
Parent bin: Redox homeostasis > glutathione-based redox regulation > glutathione degradation

Genes assigned to this bin (2):
- DDU815G0007
- DDU743G0079
